Urate degradation in Saccharothrix carnea

Class: Purine metabolism. Proteins placed by automatic annotation (unreviewed entries).

Sub-pathway: (S)-allantoin from urate
Step 1 of 3: factor independent urate hydroxylase (EC 1.7.3.3). Genes: B0I31_101436 (A0A2P8IID1)
  urate + O2 + H2O = 5-hydroxyisourate + H2O2 [RHEA:21368]
